L-homocysteine biosynthesis in Reichenbachiella agariperforans

Class: Amino-acid biosynthesis. Proteins placed by automatic annotation (unreviewed entries).

Sub-pathway: L-homocysteine from S-adenosyl-L-homocysteine
Step 1 of 1: adenosylhomocysteinase (EC 3.13.2.1). Genes: ahcY (SAMN04488028_104180, A0A1M6RHR8)
  S-adenosyl-L-homocysteine + H2O = L-homocysteine + adenosine [RHEA:21708]
